# Cell division > cell cycle organisation > sister chromatid separation > cohesin regulator complex > component SMC1/TTN8

Organism: Beta vulgaris subsp. vulgaris
Source: MapMan bin assignment (MapMan store resource 534)

Genes assigned to this bin (1):
- bv5_121200_afwf

Identifier: 13.2.5.1.1
Parent bin: Cell division > cell cycle organisation > sister chromatid separation > cohesin regulator complex
